One subsystem of AGORA2 Anaerotignum lactatifermentans DSM 14214, a genome-scale metabolic model of Anaerotignum lactatifermentans DSM 14214, version 2.01: 11 reactions and 12 genes.

reaction | equation | compartment | EC | gene rule | PMID
adenylsuccinate lyase | N6-(1,2-Dicarboxyethyl)-AMP <=> AMP + Fumarate | cytosol | 4.3.2.2 | BUB35_RS11260 or BUB35_RS09295 | -
adenylosuccinate lyase | (S)-2-[5-Amino-1-(5-phospho-D-ribosyl)imidazole-4-carboxamido]succinate <=> 5-Amino-1-(5-Phospho-D-ribosyl)imidazole-4-carboxamide + Fumarate | cytosol | 4.3.2.2 | BUB35_RS11260 or BUB35_RS09295 | -
Phosphoribosylaminoimidazolecarboxamide Formyltransferase | 10-Formyltetrahydrofolate + 5-Amino-1-(5-Phospho-D-ribosyl)imidazole-4-carboxamide <=> 5-Formamido-1-(5-phospho-D-ribosyl)imidazole-4-carboxamide + 5,6,7,8-Tetrahydrofolate | cytosol | 2.1.2.3 | BUB35_RS11265 and BUB35_RS11265 | -
IMP Cyclohydrolase | H2O + IMP <=> 5-Formamido-1-(5-phospho-D-ribosyl)imidazole-4-carboxamide | cytosol | 2.1.2.3, 3.5.4.10 | BUB35_RS11265 and BUB35_RS11265 | -
Glutamine Phosphoribosyldiphosphate Amidotransferase | L-glutamine + H2O + 5-Phospho-alpha-D-ribose 1-diphosphate => L-glutamate + Diphosphate + 5-Phospho-beta-D-ribosylamine | cytosol | 2.4.2.14 | BUB35_RS15745 or BUB35_RS11240 | -
phosphoribosylglycinamide synthetase | ATP + Glycine + 5-Phospho-beta-D-ribosylamine => ADP + N1-(5-Phospho-D-ribosyl)glycinamide + H+ + phosphate | cytosol | 6.3.4.13 | BUB35_RS11270 | -
phosphoribosylglycinamide formyltransferase, irreversible | 10-Formyltetrahydrofolate + N1-(5-Phospho-D-ribosyl)glycinamide => N2-Formyl-N1-(5-phospho-D-ribosyl)glycinamide + H+ + 5,6,7,8-Tetrahydrofolate | cytosol | 2.1.2.2 | BUB35_RS11250 | -
Phosphoribosylformylglycinamidine Synthase | ATP + N2-Formyl-N1-(5-phospho-D-ribosyl)glycinamide + L-glutamine + H2O => ADP + 2-(Formamido)-N1-(5-phospho-D-ribosyl)acetamidine + L-glutamate + H+ + phosphate | cytosol | 6.3.5.3 | unknown gene and BUB35_RS11275 and BUB35_RS11275 | -
phosphoribosylaminoimidazole synthase | ATP + 2-(Formamido)-N1-(5-phospho-D-ribosyl)acetamidine => ADP + 5-amino-1-(5-phospho-D-ribosyl)imidazole + 2 H+ + phosphate | cytosol | 6.3.3.1 | BUB35_RS11245 | -
Phosphoribosylaminoimidazole carboxylase | 5-amino-1-(5-phospho-D-ribosyl)imidazole + ATP + Bicarbonate => 5-amino-1-(5-phospho-D-ribosyl)imidazole-4-carboxylate + ADP + H+ + phosphate | cytosol | 4.1.1.21 | BUB35_RS11235 and unknown gene | -
phosphoribosylaminoimidazolesuccinocarboxamide synthase | 5-amino-1-(5-phospho-D-ribosyl)imidazole-4-carboxylate + L-aspartate + ATP => (S)-2-[5-Amino-1-(5-phospho-D-ribosyl)imidazole-4-carboxamido]succinate + ADP + H+ + phosphate | cytosol | 6.3.2.6 | BUB35_RS09290 or BUB35_RS06390 | -

Subsystem: Purine synthesis